2755382.3 (emmamglass/ProbioticsAndWomensHealth): Starch and sucrose metabolism
Organism: Nocardia huaxiensis
17 reactions and 30 genes.
The model file names no subsystems; reactions are grouped by the subsystem or pathway that their identifiers have in BiGG, VMH, KEGG or MetaCyc, so a group may be only a fragment of its pathway.
The model names genes by KEGG entries, such as now:GBF35_11770. These are probably homologs, not this organism's own genes.

1. D-Glucoside glucohydrolase, EC 3.2.1.21
   D-Glucoside + H2O <-> D-Glucose + ROH  (cytosol)
   Genes: now:GBF35_11770 or nad:NCTC11293_05741 or nsr:NS506_04790 or nod:FOH10_14025 or nsr:NS506_03977 or mfol:DXT68_14260 or nad:NCTC11293_02181

2. Alpha,Alpha-Trehalase (Vacuolar), EC 3.2.1.28
   TRHL + H2O <-> 2 D-Glucose  (cytosol)
   Genes: nod:FOH10_14880 or msv:Mesil_0668

3. Cellobiose Glucohydrolase, EC 3.2.1.21
   CELB + H2O <-> 2 beta-D-Glucose  (cytosol)
   Genes: now:GBF35_11770 or nad:NCTC11293_05741 or nsr:NS506_04790 or nod:FOH10_14025 or nsr:NS506_03977 or mfol:DXT68_14260 or nad:NCTC11293_02181

4. maltose glucohydrolase, EC 3.2.1.20
   Maltose + H2O <-> 2 ALPHA-D-GLUCOSE  (cytosol)
   Genes: nsr:NS506_06944 or dco:SAMEA4475696_1400

5. R06088, EC 3.2.1.20, 3.2.1.26, 3.2.1.48
   H2O + Sucrose <-> FRUCTOSE + ALPHA-D-GLUCOSE  (cytosol)
   Genes: nsr:NS506_06944 or mil:ML5_4286 or dco:SAMEA4475696_1400

6. Alpha,Alpha-Trehalose:Orthophosphate Beta-D-Glucosyltransferase, EC 2.4.1.64
   beta-D-Glucose 1-phosphate + ALPHA-D-GLUCOSE -> Phosphate + TRHL  (cytosol)
   Genes: noz:DMB37_03225 or micb:MicB006_0267

7. R06228, EC 3.1.3.12
   Trehalose 6-phosphate + H2O <-> Phosphate + TRHL  (cytosol)
   Genes: msao:MYCSP_02465 or cmq:B840_10780 or nod:FOH10_28950 or mmv:MYCMA_12645 or sur:STAUR_1866

8. rxn11965, EC 2.7.1.69
   TRHL + Protein N-pros-phosphohistidine <-> Trehalose 6-phosphate + Protein histidine  (cytosol)
   Genes: nsr:NS506_04217

9. Udpglucose:D-Glucose-6-Phosphate 1-Alpha-D-Glucosyltransferase, Nucleus, EC 2.4.1.15
   UDP-glucose + 6-O-phosphonato-alpha-D-glucopyranose <-> UDP + Trehalose 6-phosphate  (cytosol)
   Genes: nsr:NS506_01331

10. Protein-N(pai)-phosphohistidine:sugar N(pai)-phosphotransferase, EC 2.7.1.69
   Maltose + Protein N-pros-phosphohistidine <-> maltose-6-phosphate + Protein histidine  (cytosol)
   Genes: nsr:NS506_04217

11. Hexokinase, EC 2.7.1.1, 2.7.1.4
   ATP + FRUCTOSE <-> ADP + H+ + 6-O-phosphonato-beta-D-fructofuranose  (cytosol)
   Genes: micg:GJV80_01630

12. 1,4-alpha-D-Glucan:orthophosphate alpha-D-glucosyltransferase, EC 2.4.1.1
   Amylose + Glucose-1-phosphate <-> Starch + Phosphate  (cytosol)
   Genes: mlu:Mlut_11750 or nsr:NS506_07168

13. Adenosine Diphosphate Glucose Pyrophosphorylase, EC 2.7.7.27
   ATP + Glucose-1-phosphate -> ADPglucose + PPi  (cytosol)
   Genes: nod:FOH10_03020

14. Ctp:Alpha-D-Glucose-1-Phosphate Cytidylyltransferase, EC 2.7.7.33
   CTP + Glucose-1-phosphate <-> CDP-glucose + PPi  (cytosol)
   Genes: nod:FOH10_11485

15. UDP glucuronic epimerase, EC 5.1.3.6
   UDPglucuronate <-> UDPgalacturonate  (cytosol)
   Genes: deo:CAY53_10930

16. beta-D-Glucose 1-phosphate 1,6-phosphomutase, EC 5.4.2.6
   beta-D-Glucose 1-phosphate <-> beta-D-Glucose 6-phosphate  (cytosol)
   Genes: tna:CTN_1320 or luo:HHL09_10110 or cag:Cagg_2263

17. Beta-Fructofuranosidase, EC 3.2.1.26
   6-Phosphosucrose + H2O <-> D-glucose-6-phosphate + D-Fructose  (cytosol)
   Genes: mil:ML5_4286

Genes: now:GBF35_11770, nad:NCTC11293_05741, nsr:NS506_04790, nod:FOH10_14025, nsr:NS506_03977, mfol:DXT68_14260, nad:NCTC11293_02181, nsr:NS506_06944, dco:SAMEA4475696_1400, mil:ML5_4286, nod:FOH10_14880, msv:Mesil_0668, noz:DMB37_03225, micb:MicB006_0267, mlu:Mlut_11750, nsr:NS506_07168, nod:FOH10_03020, msao:MYCSP_02465, cmq:B840_10780, nod:FOH10_28950, mmv:MYCMA_12645, sur:STAUR_1866, nsr:NS506_01331, nod:FOH10_11485, deo:CAY53_10930, tna:CTN_1320, luo:HHL09_10110, cag:Cagg_2263, nsr:NS506_04217, micg:GJV80_01630